One subsystem of EMBL GEMs Streptosporangium subroseum CGMCC 4 2132, a genome-scale metabolic model of Streptosporangium subroseum CGMCC 4 2132: 5 reactions and 4 genes.
The model file names no subsystems; reactions are grouped by the subsystem or pathway that their identifiers have in BiGG, VMH, KEGG or MetaCyc, so a group may be only a fragment of its pathway.

1. DCMP deaminase, EC 3.5.4.12
   DCMP + H+ + H2O <-> DUMP + Ammonium  (cytosol)
   Genes: WP_089206452.1

2. Thymidylate synthase (FAD dependent), EC 2.1.1.148
   DUMP + H+ + 5,10-Methylenetetrahydrofolate + NADPH -> DTMP + NADP+ + 5,6,7,8-Tetrahydrofolate  (cytosol)
   Genes: WP_089212050.1

3. DCTP deaminase, EC 3.5.4.13
   CTP + H+ + H2O -> Ammonium + UTP  (cytosol)
   Genes: WP_089212649.1

4. ITP:cytidine 5'-phosphotransferase, EC 2.7.1.48
   Cytidine + ITP -> CMP + H+ + IDP  (cytosol)
   Genes: WP_089210145.1

5. Uridine kinase (ITP:Uridine), EC 2.7.1.48
   ITP + Uridine -> H+ + IDP + UMP  (cytosol)
   Genes: WP_089210145.1

Genes: WP_089206452.1, WP_089212649.1, WP_089210145.1, WP_089212050.1

Subsystem: Pyrimidine metabolism